Transport, Outer Membrane in Gordonia sputi NBRC 100414
Subsystem of EMBL GEMs Gordonia sputi NBRC 100414, a genome-scale metabolic model of Gordonia sputi NBRC 100414. It holds 6 reactions.
The model file names no subsystems; reactions are grouped by the subsystem or pathway that their identifiers have in BiGG, VMH, KEGG or MetaCyc, so a group may be only a fragment of its pathway.

- 4-Hydroxybenzoate [extracellular space] ⇌ 4-Hydroxybenzoate [periplasm]. 4-Hydroxybenzoate transport (extracellular), no gene assigned.
- Arsenate [extracellular space] ⇌ Arsenate [periplasm]. Arsenate transporter (extracellular to periplasm), no gene assigned.
- Benzoate [extracellular space] ⇌ Benzoate [periplasm]. Benzoate transport via diffusion (extracellular to periplasm), no gene assigned.
- P-methyltoluene [extracellular space] ⇌ P-methyltoluene [periplasm]. P Xylt1, no gene assigned.
- Toluene [extracellular space] ⇌ Toluene [periplasm]. Toluene  outer membrane porin transport, no gene assigned.
- Vanillate [extracellular space] ⇌ Vanillate [periplasm]. Vanillate transport via diffusion  extracellular to periplasm, no gene assigned.